Exchange and demand reactions in Ponticaulis koreensis DSM 19734
Subsystem of EMBL GEMs Ponticaulis koreensis DSM 19734, a genome-scale metabolic model of Ponticaulis koreensis DSM 19734. It holds 128 reactions.

Boundary reactions, extracellular space, both ways: D-Glucose; H2O; H+; Bicarbonate; 2-Phosphoglycolate; L-Leucine; 4-Aminobenzoate; L-Alanine; Chloride; Dextrin; Acetaldehyde; Acetate; Choline; Phosphate; Adenosine; Ammonium; L-Malate; D-Alanyl-D-alanine; L-Asparagine; L-Cysteine; D-Alanine; Glycine; Cys-Gly; D Arabinose; Fe3+; L-Lysine; L-Aspartate; Arsenite; Arsenate; Potassium; L-Proline; Methanol; Butyrate (n-C4:0); Benzoate; Calcium; Citrate; Magnesium; Mn2+; Co2+; Zinc; Succinate; Formate; Oxalate; CO2; Coniferol; Cytosine; Cu2+; Cu+; O2; L-Glutamate; Cytidine; Diacetyl; Deoxyadenosine; Decanoate (n-C10:0); Deoxycytidine; D-Serine; Deoxyuridine; D-Galacturonate; Ethanolamine; Ethanol; H2; Fe2+; Enterochelin; Fe-enterobactin; Formamide; Folate; D-Galactose; Beta D-Galactose; D-Gluconate; D-Glucuronate; Glycine betaine; Glycerol; Guanine; Hydrogen sulfide; 4-Hydroxyphenylacetate; Hypoxanthine; Taurine; Isobutyrate; Myo-Inositol; KDO(2)-lipid IV(A); KDO(2)-lipid (A); L-Lactate; Maltoheptaose; D-Mannose 1-phosphate; Two linked disacharide pentapeptide murein units (uncrosslinked, middle of chain); Two disacharide linked murein units, pentapeptide crosslinked tetrapeptide (A2pm->D-ala) (middle of chain); Two disacharide linked murein units, pentapeptide corsslinked tripeptide (A2pm->A2pm) (middle of chain); Three linked disacharide pentapeptide murein units (uncrosslinked, middle of chain); Three disacharide linked murein units (pentapeptide crosslinked tetrapeptide (A2pm->D-ala) tetrapeptide corsslinked tetrapeptide (A2pm->D-ala)) (middle of chain); Two disacharide linked murein units, tetrapeptide corsslinked tetrapeptide (A2pm->D-ala) (middle of chain); Three disacharide linked murein units (tetrapeptide crosslinked tetrapeptide (A2pm->D-ala) & tetrapeptide corsslinked tetrapeptide (A2pm->D-ala)) (middle of chain); Two linked disacharide pentapeptide and tetrapeptide murein units (uncrosslinked, middle of chain); Two linked disacharide tetrapeptide murein units (uncrosslinked, middle of chain); Two linked disacharide tetrapeptide and tripeptide murein units (uncrosslinked, middle of chain); Two linked disacharide pentapeptide and tripeptide murein units (uncrosslinked, middle of chain); Undecaprenyl-diphospho-N-acetylmuramoyl-(N-acetylglucosamine)-L-ala-D-glu-meso-2,6-diaminopimeloyl-D-ala-D-ala; Undecaprenyl diphosphate; NMN; Nitrite; N Ribosylnicotinamide C11H15N2O5; Nitrate; Uridine; Octanoate (n-C8:0); Phenylacetic acid; Phthiocerol dimycocerosate A (Mtb); Propionate (n-C3:0); L-Prolinylglycine; Pyridoxine; Pyruvate; Sulfate; Urate; Spermidine; Salmochelin-S4-Fe-III; Salmochelin-S4; D-Sorbitol; Sulfur; Sucrose; D-tartrate; Thymidine; Toluene; Trehalose; Undecaprenyl phosphate; Xanthosine.
Boundary reactions, cytosol, leaves the system: P-Cresol; 5'-deoxyribose; Heme O; Lipoate (protein bound); Siroheme.